MapMan bin: Lipid metabolism > lipid degradation > phospholipase activities > phospholipase A1 activities
Species: Musa acuminata
Database: MapMan bin assignment (PLAZA 5.0)
Identifier: 5.7.2.1
Parent bin: Lipid metabolism > lipid degradation > phospholipase activities
Child terms with annotated genes: Lipid metabolism > lipid degradation > phospholipase activities > phospholipase A1 activities > phospholipase A1 (PC-PLA1) (22); Lipid metabolism > lipid degradation > phospholipase activities > phospholipase A1 activities > phospholipase A1 (PA-PLA1) (2); Lipid metabolism > lipid degradation > phospholipase activities > phospholipase A1 activities > phosphatidylglycerol lipase (PLIP1) (5)

Lipid metabolism > lipid degradation > phospholipase activities > phospholipase A1 activities > phospholipase A1 (PC-PLA1) (22):
Ma08_g26980, Ma06_g23110, Ma06_g38900, Ma04_g25710, Ma11_g18580, Ma05_g02400, Ma02_g10300, Ma10_g03940, Ma05_g02390, Ma05_g17780, Ma04_g21110, Ma03_g26370, Ma08_g30750, Ma06_g01510, Ma06_g08520, Ma06_g38910, Ma01_g13410, Ma02_g10290, Ma02_g07840, Ma07_g01100, Ma08_g27060, Ma01_g07930

Lipid metabolism > lipid degradation > phospholipase activities > phospholipase A1 activities > phospholipase A1 (PA-PLA1) (2):
Ma04_g15970, Ma02_g02710

Lipid metabolism > lipid degradation > phospholipase activities > phospholipase A1 activities > phosphatidylglycerol lipase (PLIP1) (5):
Ma11_g05000, Ma08_g04150, Ma05_g23630, Ma03_g26310, Ma11_g10640
